L-proline degradation into L-glutamate in Corallococcus exercitus

Class: Amino-acid degradation. Proteins placed by automatic annotation (unreviewed entries).

Sub-pathway: L-glutamate from L-proline
Step 1 of 2: proline dehydrogenase (EC 1.5.5.2). Genes: HMI49_10845 (A0A7Y4NRI0)
  L-proline + a quinone = (S)-1-pyrroline-5-carboxylate + a quinol + H(+) [RHEA:23784]
Step 2 of 2: L-glutamate gamma-semialdehyde dehydrogenase (EC 1.2.1.88). Genes: pruA (HMI49_17080, A0A3A8IVR4)
  L-glutamate 5-semialdehyde + NAD(+) + H2O = L-glutamate + NADH + 2 H(+) [RHEA:30235]
